# Cysteine and methionine metabolism - Conger conger (European conger)
KEGG pathway ccog00270
Organism: Conger conger (European conger) (Eukaryotes > Animals > Fishes > other Teleostei)
Projected from a reference pathway through KEGG orthologs, so not all of it need apply to this organism.
Class: Metabolism > Amino acid metabolism

Cysteine and methionine are sulfur-containing amino acids. Cysteine is synthesized from serine through different pathways in different organism groups. In bacteria and plants, cysteine is converted from serine (via acetylserine) by transfer of hydrogen sulfide. In animals, methionine-derived homocysteine is used as sulfur source and its condensation product with serine (cystathionine) is converted to cysteine. Cysteine is metabolized to pyruvate in multiple routes. Methionine is an essential amino acid, which animals cannot synthesize. In bacteria and plants, methionine is synthesized from aspartate. S-Adenosylmethionine (SAM), synthesized from methionine and ATP, is a methyl group donor in many important transfer reactions including DNA methylation for regulation of gene expression. SAM may also be used to regenerate methionine in the methionine salvage pathway.

Methionine salvage pathway (module M00034, complete in this genome)
1. L-Methionine => S-Adenosyl-L-methionine. Orthophosphate + Diphosphate + S-Adenosyl-L-methionine <=> ATP + L-Methionine + H2O (R00177, EC 2.5.1.6). Catalysed by S-adenosylmethionine synthetase: mat1a (133118542), 133122170, mat2b (133132965), mat2ab (133140623), mat2al (133142435).
2. S-Adenosyl-L-methionine => S-Adenosylmethioninamine. S-Adenosyl-L-methionine + H+ <=> S-Adenosylmethioninamine + CO2 (R00178, EC 4.1.1.50). Catalysed by S-adenosylmethionine decarboxylase: amd1 (133129073).
3. S-Adenosylmethioninamine => 5'-Methylthioadenosine. S-Adenosylmethioninamine + Putrescine <=> 5'-Methylthioadenosine + Spermidine (R01920, EC 2.5.1.16). Catalysed by spermidine synthase: srm (133138898).
4. 5'-Methylthioadenosine => 5-Methylthio-D-ribose. Reaction R01401. No gene is listed for this step.
5. 5-Methylthio-D-ribose => S-Methyl-5-thio-D-ribose 1-phosphate. Reaction R04143. No gene is listed for this step.
- Alternative to steps 4-5: 5'-Methylthioadenosine => S-Methyl-5-thio-D-ribose 1-phosphate. 5'-Methylthioadenosine + Orthophosphate <=> Adenine + S-Methyl-5-thio-D-ribose 1-phosphate (R01402, EC 2.4.2.28). Catalysed by 5'-methylthioadenosine phosphorylase: mtap (133130408); purine-nucleoside/S-methyl-5'-thioadenosine phosphorylase / adenosine deaminase: lacc1 (133117123).
6. S-Methyl-5-thio-D-ribose 1-phosphate <=> S-Methyl-5-thio-D-ribulose 1-phosphate (R04420, EC 5.3.1.23). Catalysed by methylthioribose-1-phosphate isomerase: 133115099, mri1 (133122189).
7. S-Methyl-5-thio-D-ribulose 1-phosphate => 2,3-Diketo-5-methylthiopentyl-1-phosphate. S-Methyl-5-thio-D-ribulose 1-phosphate <=> 2,3-Diketo-5-methylthiopentyl-1-phosphate + H2O (R07392, EC 4.2.1.109). Catalysed by methylthioribulose-1-phosphate dehydratase: apip (133131018).
8. 2,3-Diketo-5-methylthiopentyl-1-phosphate => 2-Hydroxy-3-keto-5-methylthiopentenyl-1-phosphate. Reaction R07393. No gene is listed for this step.
9. 2-Hydroxy-3-keto-5-methylthiopentenyl-1-phosphate => 1,2-Dihydroxy-5-(methylthio)pent-1-en-3-one. Reaction R07394. No gene is listed for this step.
- Alternative to steps 8-9: 2,3-Diketo-5-methylthiopentyl-1-phosphate => 1,2-Dihydroxy-5-(methylthio)pent-1-en-3-one. 2,3-Diketo-5-methylthiopentyl-1-phosphate + H2O <=> 1,2-Dihydroxy-5-(methylthio)pent-1-en-3-one + Orthophosphate (R07395, EC 3.1.3.77). Catalysed by enolase-phosphatase E1: enoph1 (133141982).
10. 1,2-Dihydroxy-5-(methylthio)pent-1-en-3-one => 4-Methylthio-2-oxobutanoic acid. 1,2-Dihydroxy-5-(methylthio)pent-1-en-3-one + Oxygen <=> 4-Methylthio-2-oxobutanoic acid + Formate (R07364, EC 1.13.11.54). Catalysed by 1,2-dihydroxy-3-keto-5-methylthiopentene dioxygenase: adi1 (133123137).
11. 4-Methylthio-2-oxobutanoic acid => L-Methionine. 4-Methylthio-2-oxobutanoic acid + L-Glutamate <=> L-Methionine + 2-Oxoglutarate (R07396, EC 2.6.1.5). Catalysed by tyrosine aminotransferase: tat (133131009).

Methionine degradation (module M00035, complete in this genome)
1. L-Methionine => S-Adenosyl-L-methionine. Reaction R00177 (mat1a, 133122170, mat2b, mat2ab, mat2al), as in step 1 of module M00034.
2. S-Adenosyl-L-methionine => S-Adenosyl-L-homocysteine. S-Adenosyl-L-methionine + DNA cytosine <=> S-Adenosyl-L-homocysteine + 5-Methylcytosine in DNA (R04858, EC 2.1.1.37). Catalysed by DNA (cytosine-5)-methyltransferase 1: dnmt1 (133114704); DNA (cytosine-5)-methyltransferase 3: dnmt3ab (133127879); DNA (cytosine-5)-methyltransferase 3B: 133109631, 133110006, dnmt3bb.1 (133138751), 133139515.
3. S-Adenosyl-L-homocysteine => L-Homocysteine. S-Adenosyl-L-homocysteine + H2O <=> Adenosine + L-Homocysteine (R00192, EC 3.13.2.1). Catalysed by adenosylhomocysteinase: 133109740, ahcy (133109945), ahcyl2a (133118994), 133134971, ahcyl1 (133138261).
4. L-Serine + L-Homocysteine => L-Cystathionine. L-Serine + L-Homocysteine <=> L-Cystathionine + H2O (R01290, EC 4.2.1.22). Catalysed by cystathionine beta-synthase: 133116386, 133124041.

Further reactions
- L-Cystathionine => L-Homocysteine. L-Cystathionine + H2O <=> L-Homocysteine + Ammonia + Pyruvate (R01286, EC 4.4.1.13). Catalysed by kynurenine---oxoglutarate transaminase / cysteine-S-conjugate beta-lyase / glutamine---phenylpyruvate transaminase: 133105615, 133125462, 133126515, kyat1 (133142260).
- L-Homocysteine => L-Methionine. 5-Methyltetrahydrofolate + L-Homocysteine <=> Tetrahydrofolate + L-Methionine (R00946, EC 2.1.1.13). Catalysed by 5-methyltetrahydrofolate--homocysteine methyltransferase: mtr (133122300).
- L-Cystathionine <=> L-Cysteine. L-Cystathionine + H2O <=> L-Cysteine + Ammonia + 2-Oxobutanoate (R01001, EC 4.4.1.1). Catalysed by cystathionine gamma-lyase: 133127446.
- 4-Methylthio-2-oxobutanoic acid => L-Methionine. L-Methionine + H2O + Oxygen <=> 4-Methylthio-2-oxobutanoic acid + Ammonia + Hydrogen peroxide (R00648, EC 1.4.3.2). Catalysed by L-amino-acid oxidase: il4i1 (133107619).
- S-Adenosyl-L-methionine => S-Adenosyl-L-homocysteine. S-Adenosyl-L-methionine + Glycine <=> S-Adenosyl-L-homocysteine + Sarcosine (R00367, EC 2.1.1.20). Catalysed by glycine N-methyltransferase: gnmt (133130054).
- S-Adenosylmethioninamine => 5'-Methylthioadenosine. S-Adenosylmethioninamine + Spermidine <=> 5'-Methylthioadenosine + Spermine (R02869, EC 2.5.1.22). Catalysed by spermine synthase: sms (133132124).
- 1,2-Dihydroxy-5-(methylthio)pent-1-en-3-one => 3-(Methylthio)propanoate. 1,2-Dihydroxy-5-(methylthio)pent-1-en-3-one + Oxygen <=> 3-(Methylthio)propanoate + Formate + CO (R07363, EC 1.13.11.53). Catalysed by 1,2-dihydroxy-3-keto-5-methylthiopentene dioxygenase: adi1.
- L-Homocysteine => L-Methionine. Betaine + L-Homocysteine <=> N,N-Dimethylglycine + L-Methionine (R02821, EC 2.1.1.5). Catalysed by betaine-homocysteine S-methyltransferase: 133140891, 133141899, 133141995.
- L-Homocysteine => L-Methionine. S-Methyl-L-methionine + L-Homocysteine <=> 2 L-Methionine (R11063, EC 2.1.1.10). Catalysed by homocysteine S-methyltransferase: zgc:172121 (133116221).
- 2-Oxobutanoate <=> (S)-2-Aminobutanoate. (S)-2-Aminobutanoate + 2-Oxoglutarate <=> 2-Oxobutanoate + L-Glutamate (R10991, EC 2.6.1.42). Catalysed by branched-chain amino acid aminotransferase: 133114842, bcat2 (133115527), bcat1 (133134605).
- (S)-2-Aminobutanoate => gamma-L-Glutamyl-L-2-aminobutyrate. ATP + L-Glutamate + (S)-2-Aminobutanoate <=> ADP + Orthophosphate + gamma-L-Glutamyl-L-2-aminobutyrate (R10993, EC 6.3.2.2). Catalysed by glutamate---cysteine ligase catalytic subunit: gclc (133118137); glutamate---cysteine ligase regulatory subunit: gclm (133126929).
- gamma-L-Glutamyl-L-2-aminobutyrate => Ophthalmate. ATP + gamma-L-Glutamyl-L-2-aminobutyrate + Glycine <=> ADP + Orthophosphate + Ophthalmate (R10994, EC 6.3.2.3). Catalysed by glutathione synthase: 133138944, 133139434.
- 2-Oxobutanoate <=> (S)-2-Aminobutanoate. L-Alanine + 2-Oxobutanoate <=> Pyruvate + (S)-2-Aminobutanoate (R10992, EC 2.6.1.44). Catalysed by alanine-glyoxylate transaminase / (R)-3-amino-2-methylpropionate-pyruvate transaminase: agxt2 (133142304).
- L-Cysteine <=> Pyruvate. L-Cysteine + H2O <=> Hydrogen sulfide + Pyruvate + Ammonia (R00782, EC 4.4.1.1, 4.4.1.13). Catalysed by kynurenine---oxoglutarate transaminase / cysteine-S-conjugate beta-lyase / glutamine---phenylpyruvate transaminase: 133105615, 133125462, 133126515, kyat1; cystathionine gamma-lyase: 133127446.
- L-Cysteine => 3-Sulfino-L-alanine. L-Cysteine + Oxygen <=> 3-Sulfino-L-alanine (R00893, EC 1.13.11.20). Catalysed by cysteine dioxygenase: cdo1 (133140492).
- 3-Sulfino-L-alanine => 3-Sulfinylpyruvate. 3-Sulfino-L-alanine + 2-Oxoglutarate <=> 3-Sulfinylpyruvate + L-Glutamate (R02619, EC 2.6.1.1). Catalysed by aspartate aminotransferase, cytoplasmic: 133115379, 133118603, 133140002; aspartate aminotransferase, mitochondrial: 133130368.
- Mercaptopyruvate => 3-Mercaptolactate. 3-Mercaptolactate + NAD+ <=> Mercaptopyruvate + NADH + H+ (R03104, EC 1.1.1.27). Catalysed by L-lactate dehydrogenase: 133111182, ldha (133111301), 133130335, ldhba (133134936).
- Mercaptopyruvate => Pyruvate. Mercaptopyruvate + Thioredoxin <=> Hydrogen sulfide + Pyruvate + Thioredoxin disulfide (R03105, EC 2.8.1.2). Catalysed by thiosulfate/3-mercaptopyruvate sulfurtransferase: 133111605, 133114697.
- L-Cysteine <=> Mercaptopyruvate. L-Cysteine + 2-Oxoglutarate <=> Mercaptopyruvate + Glutamate (R00896, EC 2.6.1.1). Catalysed by aspartate aminotransferase, cytoplasmic: 133115379, 133118603, 133140002; aspartate aminotransferase, mitochondrial: 133130368.
- L-Cysteate <=> 3-Sulfopyruvate. L-Cysteate + 2-Oxoglutarate <=> 3-Sulfopyruvate + L-Glutamate (R02433, EC 2.6.1.1). Catalysed by aspartate aminotransferase, cytoplasmic: 133115379, 133118603, 133140002; aspartate aminotransferase, mitochondrial: 133130368.
- L-Cystine => Thiocysteine. L-Cystine + H2O <=> Pyruvate + Ammonia + Thiocysteine (R02408, EC 4.4.1.1, 4.4.1.13). Catalysed by kynurenine---oxoglutarate transaminase / cysteine-S-conjugate beta-lyase / glutamine---phenylpyruvate transaminase: 133105615, 133125462, 133126515, kyat1; cystathionine gamma-lyase: 133127446.
- L-Serine => Dehydroalanine. L-Serine <=> Dehydroalanine + H2O (R00590, EC 4.3.1.17). Catalysed by L-serine/L-threonine ammonia-lyase: 133139964, sdsl (133142400).
- O-Phospho-L-serine <=> 3-Phosphonooxypyruvate. O-Phospho-L-serine + 2-Oxoglutarate <=> 3-Phosphonooxypyruvate + L-Glutamate (R04173, EC 2.6.1.52). Catalysed by phosphoserine aminotransferase: psat1 (133141022).
- 3-Phosphonooxypyruvate <=> 3-Phospho-D-glycerate. 3-Phospho-D-glycerate + NAD+ <=> 3-Phosphonooxypyruvate + NADH + H+ (R01513, EC 1.1.1.95). Catalysed by D-3-phosphoglycerate dehydrogenase / 2-oxoglutarate reductase: phgdh (133125230).
- (2R)-3-Sulfolactate <=> 3-Sulfopyruvate. (2R)-3-Sulfolactate + NAD+ <=> 3-Sulfopyruvate + NADH + H+ (R07136, EC 1.1.1.37). Catalysed by malate dehydrogenase: mdh1ab (133118322), 133122246; malate dehydrogenase: mdh2 (133133782).

Compounds on the reference map, across all species
S-Adenosyl-L-methionine; S-Adenosyl-L-homocysteine; Pyruvate; L-Alanine; L-Aspartate; Glutathione; Sulfate; L-Serine; L-Methionine; Sulfite; L-Cysteine; 2-Oxobutanoate; L-Homocysteine; 5'-Methylthioadenosine; 3-Phospho-D-glycerate; L-Homoserine; Hydrogen sulfide; Methanethiol; L-Aspartate 4-semialdehyde; L-Cystine; L-Cysteate; 3-Sulfino-L-alanine; D-Cysteine; Mercaptopyruvate; O-Acetyl-L-serine; O-Phospho-L-serine; O-Acetyl-L-homoserine; O-Phospho-L-homoserine; O-Succinyl-L-homoserine; S-Adenosylmethioninamine; 4-Methylthio-2-oxobutanoic acid; 1-Aminocyclopropane-1-carboxylate; L-Homocystine; Thiocysteine; Dehydroalanine; L-Cystathionine; (S)-2-Aminobutanoate; L-Methionine S-oxide; 4-Phospho-L-aspartate; 5-Methylthio-D-ribose; N-Formylmethionine; 3-Phosphonooxypyruvate; S-Inosyl-L-homocysteine; S-Ribosyl-L-homocysteine; S-Methyl-5-thio-D-ribose 1-phosphate; S-Methyl-5-thio-D-ribulose 1-phosphate; Nicotianamine; Aminoacyl-L-methionine; S-Glutathionyl-L-cysteine; 3-Sulfinylpyruvate; 3-Sulfopyruvate; 3-Mercaptolactate; S-Sulfo-L-cysteine; Ethylene; 3-(Methylthio)propanoate; Sulfur dioxide; 1-Deoxy-D-xylulose 5-phosphate; HSO3-; (S)-3-Sulfolactate; (2R)-3-Sulfolactate; 1,2-Dihydroxy-5-(methylthio)pent-1-en-3-one; 2,3-Diketo-5-methylthiopentyl-1-phosphate; 2-Hydroxy-3-keto-5-methylthiopentenyl-1-phosphate; N-Acyl-L-homoserine lactone; 5'-S-Methyl-5'-thioinosine; gamma-L-Glutamyl-L-2-aminobutyrate; Ophthalmate; S-Methyl-1-thio-D-xylulose 5-phosphate

Modules complete in this genome
- Methionine degradation (M00035)
- Methionine salvage pathway (M00034)
- Cysteine biosynthesis, homocysteine + serine => cysteine (M00338)

Related pathways
- Glycolysis / Gluconeogenesis; Alanine, aspartate and glutamate metabolism; Glycine, serine and threonine metabolism; Valine, leucine and isoleucine biosynthesis; Taurine and hypotaurine metabolism; Glutathione metabolism; Pyruvate metabolism; Propanoate metabolism; Pantothenate and CoA biosynthesis; Terpenoid backbone biosynthesis; Sulfur metabolism
